MapMan bin: 19 > 2 > 6 > 4
Species: Solanum tuberosum
Database: MapMan bin assignment (Mercator4 v7, UniTato)
Identifier: 19.2.6.4
Parent bin: Protein homeostasis > ubiquitin-proteasome system > DAR protease system

Genes assigned to this bin (1):
- Soltu.DM.07G022820
